Organism: Dioscorea dumetorum
Source: MapMan bin assignment (PLAZA 5.0)

S-adenosyl methionine decarboxylase (5):
DDU500G0251, DDU272G0236, DDU845G0044, DDU506G0197, DDU816G0006

Synthase (1):
DDU049G0431

Spermine synthase (1):
DDU314G0348

Thermospermine synthase (1):
DDU693G0623

MapMan bin: Polyamine metabolism > spermidine biosynthesis
Identifier: 8.2
Parent bin: Polyamine metabolism
Child terms with annotated genes: Polyamine metabolism > spermidine biosynthesis > S-adenosyl methionine decarboxylase (5); Polyamine metabolism > spermidine biosynthesis > spermidine synthase (1); Polyamine metabolism > spermidine biosynthesis > spermine synthase (1); Polyamine metabolism > spermidine biosynthesis > thermospermine synthase (1)
